# Fatty acid degradation - Bombyx mori (domestic silkworm)
KEGG pathway bmor00071
Organism: Bombyx mori (domestic silkworm) (Eukaryotes > Animals > Insects > Lepidoptera)
Genes are placed on KEGG's reference pathway by orthology. The organism may not use every step.
Class: Metabolism > Lipid metabolism

## beta-Oxidation (module M00087, complete in this genome)
Step 1: Palmitoyl-CoA => trans-Hexadec-2-enoyl-CoA. Palmitoyl-CoA + FAD <=> trans-Hexadec-2-enoyl-CoA + FADH2 (R01279, EC 1.3.3.6, 1.3.8.7, 1.3.8.9). Catalysed by acyl-CoA oxidase: 101735662, Acox3 (101746776), 101744100, 101744530, 101744386, 101744242, 101744675, 101743803; acyl-CoA dehydrogenase: Mcad (101746258); very long chain acyl-CoA dehydrogenase: Acadvl (101744941).
Step 2: trans-Hexadec-2-enoyl-CoA <=> (S)-3-Hydroxyhexadecanoyl-CoA. (S)-3-Hydroxyhexadecanoyl-CoA <=> trans-Hexadec-2-enoyl-CoA + H2O (R04738, EC 4.2.1.17). Catalysed by enoyl-CoA hydratase: Echs1 (101745599); enoyl-CoA hydratase / long-chain 3-hydroxyacyl-CoA dehydrogenase: Mtpalpha (692820).
Step 3: (S)-3-Hydroxyhexadecanoyl-CoA <=> 3-Oxopalmitoyl-CoA. (S)-3-Hydroxyhexadecanoyl-CoA + NAD+ <=> 3-Oxopalmitoyl-CoA + NADH + H+ (R04737, EC 1.1.1.211, 1.1.1.35). Catalysed by 3-hydroxyacyl-CoA dehydrogenase: 3HCD (100862760), 732951; enoyl-CoA hydratase / long-chain 3-hydroxyacyl-CoA dehydrogenase: Mtpalpha.
Step 4: 3-Oxopalmitoyl-CoA <=> Tetradecanoyl-CoA + Acetyl-CoA. Tetradecanoyl-CoA + Acetyl-CoA <=> CoA + 3-Oxopalmitoyl-CoA (R03991, EC 2.3.1.16). Catalysed by acetyl-CoA acyltransferase 2: 105841738, 101738252, yip2 (100500748); acetyl-CoA acyltransferase: Mtpbeta (101738740).
Step 5: Tetradecanoyl-CoA => trans-Tetradec-2-enoyl-CoA. Tetradecanoyl-CoA + FAD <=> trans-Tetradec-2-enoyl-CoA + FADH2 (R03990, EC 1.3.3.6, 1.3.8.7, 1.3.8.9). Catalysed by acyl-CoA oxidase: 101735662, Acox3, 101744100, 101744530, 101744386, 101744242, 101744675, 101743803; acyl-CoA dehydrogenase: Mcad; very long chain acyl-CoA dehydrogenase: Acadvl.
Step 6: trans-Tetradec-2-enoyl-CoA <=> (S)-3-Hydroxytetradecanoyl-CoA. (S)-3-Hydroxytetradecanoyl-CoA <=> trans-Tetradec-2-enoyl-CoA + H2O (R04740, EC 4.2.1.17). Catalysed by enoyl-CoA hydratase: Echs1; enoyl-CoA hydratase / long-chain 3-hydroxyacyl-CoA dehydrogenase: Mtpalpha.
Step 7: (S)-3-Hydroxytetradecanoyl-CoA <=> 3-Oxotetradecanoyl-CoA. (S)-3-Hydroxytetradecanoyl-CoA + NAD+ <=> 3-Oxotetradecanoyl-CoA + NADH (R04739, EC 1.1.1.211, 1.1.1.35). Catalysed by 3-hydroxyacyl-CoA dehydrogenase: 3HCD, 732951; enoyl-CoA hydratase / long-chain 3-hydroxyacyl-CoA dehydrogenase: Mtpalpha.
Step 8: 3-Oxotetradecanoyl-CoA <=> Lauroyl-CoA + Acetyl-CoA. Lauroyl-CoA + Acetyl-CoA <=> CoA + 3-Oxotetradecanoyl-CoA (R03858, EC 2.3.1.16). Catalysed by acetyl-CoA acyltransferase 2: 105841738, 101738252, yip2; acetyl-CoA acyltransferase: Mtpbeta.
Step 9: Lauroyl-CoA => 2-trans-Dodecenoyl-CoA. Lauroyl-CoA + FAD <=> 2-trans-Dodecenoyl-CoA + FADH2 (R03857, EC 1.3.3.6, 1.3.8.7). Catalysed by acyl-CoA oxidase: 101735662, Acox3, 101744100, 101744530, 101744386, 101744242, 101744675, 101743803; acyl-CoA dehydrogenase: Mcad.
Step 10: 2-trans-Dodecenoyl-CoA <=> (S)-3-Hydroxydodecanoyl-CoA. (S)-3-Hydroxydodecanoyl-CoA <=> 2-trans-Dodecenoyl-CoA + H2O (R04170, EC 4.2.1.17). Catalysed by enoyl-CoA hydratase: Echs1; enoyl-CoA hydratase / long-chain 3-hydroxyacyl-CoA dehydrogenase: Mtpalpha.
Step 11: (S)-3-Hydroxydodecanoyl-CoA <=> 3-Oxododecanoyl-CoA. (S)-3-Hydroxydodecanoyl-CoA + NAD+ <=> 3-Oxododecanoyl-CoA + NADH + H+ (R04741, EC 1.1.1.211, 1.1.1.35). Catalysed by 3-hydroxyacyl-CoA dehydrogenase: 3HCD, 732951; enoyl-CoA hydratase / long-chain 3-hydroxyacyl-CoA dehydrogenase: Mtpalpha.
Step 12: 3-Oxododecanoyl-CoA <=> Decanoyl-CoA + Acetyl-CoA. Decanoyl-CoA + Acetyl-CoA <=> CoA + 3-Oxododecanoyl-CoA (R04742, EC 2.3.1.16). Catalysed by acetyl-CoA acyltransferase 2: 105841738, 101738252, yip2; acetyl-CoA acyltransferase: Mtpbeta.
Step 13: Decanoyl-CoA => trans-Dec-2-enoyl-CoA. Decanoyl-CoA + FAD <=> trans-Dec-2-enoyl-CoA + FADH2 (R04754, EC 1.3.3.6, 1.3.8.7). Catalysed by acyl-CoA oxidase: 101735662, Acox3, 101744100, 101744530, 101744386, 101744242, 101744675, 101743803; acyl-CoA dehydrogenase: Mcad.
Step 14: trans-Dec-2-enoyl-CoA <=> (S)-Hydroxydecanoyl-CoA. (S)-Hydroxydecanoyl-CoA <=> trans-Dec-2-enoyl-CoA + H2O (R04744, EC 4.2.1.17). Catalysed by enoyl-CoA hydratase: Echs1; enoyl-CoA hydratase / long-chain 3-hydroxyacyl-CoA dehydrogenase: Mtpalpha.
Step 15: (S)-Hydroxydecanoyl-CoA <=> 3-Oxodecanoyl-CoA. (S)-Hydroxydecanoyl-CoA + NAD+ <=> 3-Oxodecanoyl-CoA + NADH + H+ (R04743, EC 1.1.1.211, 1.1.1.35). Catalysed by 3-hydroxyacyl-CoA dehydrogenase: 3HCD, 732951; enoyl-CoA hydratase / long-chain 3-hydroxyacyl-CoA dehydrogenase: Mtpalpha.
Step 16: 3-Oxodecanoyl-CoA <=> Octanoyl-CoA + Acetyl-CoA. Octanoyl-CoA + Acetyl-CoA <=> CoA + 3-Oxodecanoyl-CoA (R03778, EC 2.3.1.16). Catalysed by acetyl-CoA acyltransferase 2: 105841738, 101738252, yip2; acetyl-CoA acyltransferase: Mtpbeta.
Step 17: Octanoyl-CoA => trans-Oct-2-enoyl-CoA. Octanoyl-CoA + FAD <=> trans-Oct-2-enoyl-CoA + FADH2 (R03777, EC 1.3.3.6, 1.3.8.7). Catalysed by acyl-CoA oxidase: 101735662, Acox3, 101744100, 101744530, 101744386, 101744242, 101744675, 101743803; acyl-CoA dehydrogenase: Mcad.
Step 18: trans-Oct-2-enoyl-CoA <=> (S)-3-Hydroxyoctanoyl-CoA. (S)-3-Hydroxyoctanoyl-CoA <=> trans-Oct-2-enoyl-CoA + H2O (R04746, EC 4.2.1.17). Catalysed by enoyl-CoA hydratase: Echs1; enoyl-CoA hydratase / long-chain 3-hydroxyacyl-CoA dehydrogenase: Mtpalpha.
Step 19: (S)-3-Hydroxyoctanoyl-CoA <=> 3-Oxooctanoyl-CoA. (S)-3-Hydroxyoctanoyl-CoA + NAD+ <=> 3-Oxooctanoyl-CoA + NADH + H+ (R04745, EC 1.1.1.211, 1.1.1.35). Catalysed by 3-hydroxyacyl-CoA dehydrogenase: 3HCD, 732951; enoyl-CoA hydratase / long-chain 3-hydroxyacyl-CoA dehydrogenase: Mtpalpha.
Step 20: 3-Oxooctanoyl-CoA <=> Hexanoyl-CoA + Acetyl-CoA. Hexanoyl-CoA + Acetyl-CoA <=> CoA + 3-Oxooctanoyl-CoA (R04747, EC 2.3.1.16). Catalysed by acetyl-CoA acyltransferase 2: 105841738, 101738252, yip2; acetyl-CoA acyltransferase: Mtpbeta.
Step 21: Hexanoyl-CoA => trans-Hex-2-enoyl-CoA. Hexanoyl-CoA + FAD <=> trans-Hex-2-enoyl-CoA + FADH2 (R04751, EC 1.3.3.6, 1.3.8.1, 1.3.8.5, 1.3.8.7). Catalysed by acyl-CoA oxidase: 101735662, Acox3, 101744100, 101744530, 101744386, 101744242, 101744675, 101743803; butyryl-CoA dehydrogenase: Arc42 (101743734); acyl-CoA dehydrogenase: Mcad; short-chain 2-methylacyl-CoA dehydrogenase: Acade (733139).
Step 22: trans-Hex-2-enoyl-CoA <=> (S)-Hydroxyhexanoyl-CoA. (S)-Hydroxyhexanoyl-CoA <=> trans-Hex-2-enoyl-CoA + H2O (R04749, EC 4.2.1.17). Catalysed by enoyl-CoA hydratase: Echs1; enoyl-CoA hydratase / long-chain 3-hydroxyacyl-CoA dehydrogenase: Mtpalpha.
Step 23: (S)-Hydroxyhexanoyl-CoA <=> 3-Oxohexanoyl-CoA. (S)-Hydroxyhexanoyl-CoA + NAD+ <=> 3-Oxohexanoyl-CoA + NADH + H+ (R04748, EC 1.1.1.211, 1.1.1.35). Catalysed by 3-hydroxyacyl-CoA dehydrogenase: 3HCD, 732951; enoyl-CoA hydratase / long-chain 3-hydroxyacyl-CoA dehydrogenase: Mtpalpha.
Step 24: 3-Oxohexanoyl-CoA <=> Butanoyl-CoA + Acetyl-CoA. Acetyl-CoA + Butanoyl-CoA <=> CoA + 3-Oxohexanoyl-CoA (R01177, EC 2.3.1.16, 2.3.1.9). Catalysed by acetyl-CoA C-acetyltransferase: Acat1 (100101202); acetyl-CoA acyltransferase 2: 105841738, 101738252, yip2; acetyl-CoA acyltransferase: Mtpbeta.
Step 25: Butanoyl-CoA => Crotonoyl-CoA. Butanoyl-CoA + FAD <=> FADH2 + Crotonoyl-CoA (R01175, EC 1.3.3.6, 1.3.8.1, 1.3.8.7). Catalysed by acyl-CoA oxidase: 101735662, Acox3, 101744100, 101744530, 101744386, 101744242, 101744675, 101743803; butyryl-CoA dehydrogenase: Arc42; acyl-CoA dehydrogenase: Mcad; short-chain 2-methylacyl-CoA dehydrogenase: Acade.
Step 26: Crotonoyl-CoA <=> (S)-3-Hydroxybutanoyl-CoA. (S)-3-Hydroxybutanoyl-CoA <=> Crotonoyl-CoA + H2O (R03026, EC 4.2.1.17). Catalysed by enoyl-CoA hydratase: Echs1; enoyl-CoA hydratase / long-chain 3-hydroxyacyl-CoA dehydrogenase: Mtpalpha.
Step 27: (S)-3-Hydroxybutanoyl-CoA <=> Acetoacetyl-CoA. (S)-3-Hydroxybutanoyl-CoA + NAD+ <=> Acetoacetyl-CoA + NADH + H+ (R01975, EC 1.1.1.35). Catalysed by 3-hydroxyacyl-CoA dehydrogenase: 3HCD, 732951.
Step 28: Acetoacetyl-CoA <=> Acetyl-CoA. 2 Acetyl-CoA <=> CoA + Acetoacetyl-CoA (R00238, EC 2.3.1.16, 2.3.1.9). Catalysed by acetyl-CoA C-acetyltransferase: Acat1; acetyl-CoA acyltransferase 2: 105841738, 101738252, yip2; acetyl-CoA acyltransferase: Mtpbeta.

## Further reactions
* Hexadecanoic acid <=> Palmitoyl-CoA. ATP + Hexadecanoic acid + CoA <=> AMP + Palmitoyl-CoA + Diphosphate (R01280, EC 6.2.1.3). Catalysed by long-chain-fatty-acid---CoA ligase: 101742560, Acsl (101738882); long-chain-fatty-acid---CoA ligase: 733062.
* L-Palmitoylcarnitine => Palmitoyl-CoA. Palmitoyl-CoA + L-Carnitine <=> CoA + L-Palmitoylcarnitine (R01923, EC 2.3.1.21). Catalysed by carnitine O-palmitoyltransferase 1, liver isoform: whd (101737109); carnitine O-palmitoyltransferase 2: CPT2 (101742025).
* Glutaryl-CoA => Crotonoyl-CoA. Glutaryl-CoA + FAD <=> FADH2 + Crotonoyl-CoA + CO2 (R02487, EC 1.3.8.6). Catalysed by glutaryl-CoA dehydrogenase: 101747228.
* cis,cis-3,6-Dodecadienoyl-CoA <=> trans,cis-Lauro-2,6-dienoyl-CoA (R04756, EC 5.3.3.8). Catalysed by Delta3-Delta2-enoyl-CoA isomerase: 101738499; Delta3-Delta2-enoyl-CoA isomerase: Dci (101741227).
* Primary alcohol <=> Aldehyde. Primary alcohol + NAD+ <=> Aldehyde + NADH + H+ (R00623, EC 1.1.1.1). Catalysed by S-(hydroxymethyl)glutathione dehydrogenase / alcohol dehydrogenase: Fdh (733095).
* Aldehyde <=> Fatty acid. Aldehyde + NAD+ + H2O <=> Fatty acid + NADH + H+ (R00631, EC 1.2.1.3). Catalysed by aldehyde dehydrogenase (NAD+): 105842100, 101740694, 692889, Aldh (733015), 692988; aldehyde dehydrogenase family 7 member A1: Aldh7A1 (101735616).

## Modules complete in this genome
* beta-Oxidation, acyl-CoA synthesis (M00086)
* beta-Oxidation (M00087)
